One subsystem of EMBL GEMs Roseospirillum parvum 930I, a genome-scale metabolic model of Roseospirillum parvum 930I: 74 reactions and 3 genes.
The model file names no subsystems; reactions are grouped by the subsystem or pathway that their identifiers have in BiGG, VMH, KEGG or MetaCyc, so a group may be only a fragment of its pathway.

- D-Glycerate 2-phosphate [extracellular space] <=> D-Glycerate 2-phosphate [periplasm]. D Glycerate 2 phosphate transport via diffusion extracellular to periplasm, encoded by WP_092614483.1.
- 3 Hydroxyphenylacetic acid [extracellular space] <=> 3 Hydroxyphenylacetic acid [periplasm]. 3 hydroxyphenylacetic acid transport via diffusion extracellular to periplasm, encoded by WP_092614483.1.
- 3-Hydroxypropanoate [extracellular space] <=> 3-Hydroxypropanoate [periplasm]. 3-hydroxypropionate transport via diffusion (extracellular to periplasm), no gene assigned.
- 3-Phospho-D-glycerate [extracellular space] <=> 3-Phospho-D-glycerate [periplasm]. 3 Phospho D glycerate transport via diffusion extracellular to periplasm, encoded by WP_092614483.1.
- Cis-Aconitate [extracellular space] <=> Cis-Aconitate [periplasm]. Cisaconitat transport via diffusion extracellular to periplasm, encoded by WP_092614483.1.
- Acetate [extracellular space] <=> Acetate [periplasm]. Acetate transport via diffusion (extracellular to periplasm), encoded by WP_092616660.1.
- Arsenite [extracellular space] <=> Arsenite [periplasm]. Arsenite transport via diffusion (extracellular to periplasm), no gene assigned.
- L-Aspartate [extracellular space] <=> L-Aspartate [periplasm]. L-aspartate transport via diffusion (extracellular to periplasm), no gene assigned.
- Butyrate (n-C4:0) [extracellular space] <=> Butyrate (n-C4:0) [periplasm]. Butyrate transport via diffusion (extracellular to periplasm), encoded by WP_092616660.1.
- Calcium [extracellular space] <=> Calcium [periplasm]. Calcium (Ca+2) transport via diffusion (extracellular to periplasm) (EC 3.6.3.8), encoded by WP_092616660.1.
- Cadmium [extracellular space] <=> Cadmium [periplasm]. Cadmium (Cd+2) transport via diffusion (extracellular to periplasm), encoded by WP_092616660.1.
- Choline [extracellular space] <=> Choline [periplasm]. Choline transport via diffusion (extracellular to periplasm), no gene assigned.
- Cellobiose [extracellular space] <=> Cellobiose [periplasm]. Cellobiose transport transport via diffusion extracellular to periplasm, encoded by WP_092614483.1.
- Cellobiose [periplasm] => Cellobiose [cytosol]. Cellobiose transport via permease, no gene assigned.
- Chloride [extracellular space] <=> Chloride [periplasm]. Chloride (Cl-1) transport via diffusion (extracellular to periplasm), encoded by WP_092616660.1.
- CO2 [extracellular space] <=> CO2 [periplasm]. CO2 transport via diffusion (extracellular to periplasm), encoded by WP_092616660.1.
- Co2+ [extracellular space] <=> Co2+ [periplasm]. Cobalt (Co+2) transport via diffusion (extracellular to periplasm), encoded by WP_092616660.1.
- Cu2+ [extracellular space] <=> Cu2+ [periplasm]. Copper (Cu+2) transport via diffusion (extracellular to periplasm), encoded by WP_092616660.1.
- L-Cysteine [extracellular space] <=> L-Cysteine [periplasm]. L-cysteine transport via diffusion (extracellular to periplasm), no gene assigned.
- D-Alanine [extracellular space] <=> D-Alanine [periplasm]. D-Alanine transport via diffusion (extracellular to periplasm), no gene assigned.
- D Arabinose [extracellular space] <=> D Arabinose [periplasm]. D-arabinose transport via diffusion (extracellular to periplasm), encoded by WP_092614483.1.
- Decanoate (n-C10:0) [extracellular space] <=> Decanoate (n-C10:0) [periplasm]. Decanoate transport via diffusion (extracellular to periplasm), no gene assigned.
- Deoxyribose [extracellular space] <=> Deoxyribose [periplasm]. Deoxyribose transport via diffusion extracellular to periplasm, encoded by WP_092614483.1.
- Ethanol [extracellular space] <=> Ethanol [periplasm]. Ethanol transport via diffusion (extracellular to periplasm), encoded by WP_092616660.1.
- Fe2+ [extracellular space] <=> Fe2+ [periplasm]. Iron (II) transport via diffusion (extracellular to periplasm), encoded by WP_092616660.1.
- Formamide [extracellular space] <=> Formamide [periplasm]. Formamide transport via diffusion extracellular to periplasm, encoded by WP_092614483.1.
- Formate [extracellular space] <=> Formate [periplasm]. Formate transport via diffusion (extracellular to periplasm), encoded by WP_092616660.1.
- D-Fructose [extracellular space] <=> D-Fructose [periplasm]. D-fructose transport via diffusion (extracellular to periplasm), no gene assigned.
- Fumarate [extracellular space] <=> Fumarate [periplasm]. Fumarate transport via diffusion (extracellular to periplasm), no gene assigned.
- D-Glucuronate [extracellular space] <=> D-Glucuronate [periplasm]. D-glucuronat transport via diffusion (extracellular to periplasm), encoded by WP_092616660.1.
- Glycerol [extracellular space] <=> Glycerol [periplasm]. Glycerol transport via diffusion (extracellular to periplasm), encoded by WP_092616660.1.
- Glycine [extracellular space] <=> Glycine [periplasm]. Glycine transport via diffusion (extracellular to periplasm), no gene assigned.
- Reduced glutathione [extracellular space] <=> Reduced glutathione [periplasm]. Glutathione transport via diffusion (extracellular to periplasm), no gene assigned.
- H2O [extracellular space] <=> H2O [periplasm]. H2O transport via diffusion (extracellular to periplasm), encoded by WP_092616660.1 or WP_092620134.1 (can also be spontaneous).
- H2 [extracellular space] <=> H2 [periplasm]. Hydrogen transport via diffusion (extracellular to periplasm), encoded by WP_092616660.1.
- L-Histidine [extracellular space] <=> L-Histidine [periplasm]. L-histidine transport via diffusion (extracellular to periplasm), no gene assigned.
- H+ [extracellular space] <=> H+ [periplasm]. Proton transport via diffusion (extracellular to periplasm), encoded by WP_092616660.1.
- Hexanoate (n-C6:0) [extracellular space] <=> Hexanoate (n-C6:0) [periplasm]. Hexanoate transport via diffusion (extracellular to periplasm), no gene assigned.
- Hypoxanthine [extracellular space] <=> Hypoxanthine [periplasm]. Hypoxanthine transport via diffusion (extracellular to periplasm), encoded by WP_092616660.1.
- Isocitrate [extracellular space] <=> Isocitrate [periplasm]. Citrate transport via diffusion extracellular to periplasm, encoded by WP_092614483.1.
- L-Isoleucine [extracellular space] <=> L-Isoleucine [periplasm]. L-isoleucine transport via diffusion (extracellular to periplasm), encoded by WP_092616660.1.
- Potassium [extracellular space] <=> Potassium [periplasm]. Potassium transport via diffusion (extracellular to periplasm), encoded by WP_092616660.1.
- L-Leucine [extracellular space] <=> L-Leucine [periplasm]. L-leucine transport via diffusion (extracellular to periplasm), encoded by WP_092616660.1.
- L-Lysine [extracellular space] <=> L-Lysine [periplasm]. L-lysine transport via diffusion (extracellular to periplasm), encoded by WP_092616660.1.
- L-Malate [extracellular space] <=> L-Malate [periplasm]. Malate transport via diffusion (extracellular to periplasm), no gene assigned.
- Melibiose [extracellular space] <=> Melibiose [periplasm]. Melibiose transport via diffusion (extracellular to periplasm), no gene assigned.
- Methanol [extracellular space] <=> Methanol [periplasm]. Methanol transport via diffusion (extracellular to periplasm), encoded by WP_092616660.1.
- L-Methionine [extracellular space] <=> L-Methionine [periplasm]. L-methionine transport via diffusion (extracellular to periplasm), no gene assigned.
- Magnesium [extracellular space] <=> Magnesium [periplasm]. Magnesium (Mg+2) transport via diffusion (extracellular to periplasm), encoded by WP_092616660.1.
- Mn2+ [extracellular space] <=> Mn2+ [periplasm]. Manganese (Mn+2) transport via diffusion (extracellular to periplasm), encoded by WP_092616660.1.
- Molybdate [extracellular space] <=> Molybdate [periplasm]. Molybdate transport via diffusion (extracellular to periplasm), encoded by WP_092616660.1.
- Sodium [extracellular space] <=> Sodium [periplasm]. Sodium transport via diffusion (extracellular to periplasm), encoded by WP_092616660.1.
- Ammonium [extracellular space] <=> Ammonium [periplasm]. Ammonia transport via diffusion (extracellular to periplasm), encoded by WP_092616660.1 (can also be spontaneous).
- Nickel [extracellular space] <=> Nickel [periplasm]. Nickel transport via diffusion (extracellular to periplasm), encoded by WP_092616660.1.
- Nitrite [extracellular space] <=> Nitrite [periplasm]. Nitrite transport via diffusion (extracellular to periplasm), encoded by WP_092616660.1.
- Nitrate [extracellular space] <=> Nitrate [periplasm]. Nitrate transport via diffusion (extracellular to periplasm), encoded by WP_092616660.1.
- Oxaloacetate [extracellular space] <=> Oxaloacetate [periplasm]. Oxaloacetate transport via diffusion extracellular to periplasm (EC 5.3.2.2), encoded by WP_092614483.1.
- Octanoate (n-C8:0) [extracellular space] <=> Octanoate (n-C8:0) [periplasm]. Octanoate transport via diffusion (extracellular to periplasm), no gene assigned.
- Phosphate [extracellular space] <=> Phosphate [periplasm]. Phosphate transport via diffusion (extracellular to periplasm), encoded by WP_092616660.1.
- Propionate (n-C3:0) [extracellular space] <=> Propionate (n-C3:0) [periplasm]. Propionate transport via diffusion, encoded by WP_092616660.1.
- Phenylpropanoate [extracellular space] <=> Phenylpropanoate [periplasm]. 3-phenylpropionate transport via diffusion (extracellular to periplasm), no gene assigned.
- L-Prolinylglycine [extracellular space] <=> L-Prolinylglycine [periplasm]. L-Prolinylglycine transport via diffusion (extracellular to periplasm), no gene assigned.
- L-Proline [extracellular space] <=> L-Proline [periplasm]. L-proline transport via diffusion (extracellular to periplasm), no gene assigned.
- Putrescine [extracellular space] <=> Putrescine [periplasm]. Putrescine transport via diffusion (extracellular to periplasm), no gene assigned.
- Pyruvate [extracellular space] <=> Pyruvate [periplasm]. Pyruvate transport via diffusion (extracellular to periplasm), encoded by WP_092616660.1.
- Raffinose [extracellular space] <=> Raffinose [periplasm]. Raffinose transport transport via diffusion extracellular to periplasm, encoded by WP_092614483.1.
- Sulfite [extracellular space] <=> Sulfite [periplasm]. Sulfite transport via diffusion (extracellular to periplasm), encoded by WP_092616660.1.
- Sulfate [extracellular space] <=> Sulfate [periplasm]. Sulfate transport via diffusion (extracellular to periplasm), encoded by WP_092616660.1.
- D-tartrate [extracellular space] <=> D-tartrate [periplasm]. D-tartrate transport via diffusion (extracellular to periplasm), no gene assigned.
- Tetrathionate [extracellular space] <=> Tetrathionate [periplasm]. Tetrathionate transport via diffusion extracellular to periplasm, encoded by WP_092614483.1.
- L-Threonine [extracellular space] <=> L-Threonine [periplasm]. L-threonine transport via diffusion (extracellular to periplasm), no gene assigned.
- Thiosulfate [extracellular space] <=> Thiosulfate [periplasm]. Thiosulfate transport via diffusion (extracellular to periplasm), encoded by WP_092616660.1.
- L-Valine [extracellular space] <=> L-Valine [periplasm]. L-valine transport via diffusion (extracellular to periplasm), encoded by WP_092616660.1.
- Zinc [extracellular space] <=> Zinc [periplasm]. Zinc (Zn+2) transport via diffusion (extracellular to periplasm), encoded by WP_092616660.1.

Subsystem: Transport, Outer Membrane Porin